Pathway: Ascorbate and aldarate metabolism - Ornithinimicrobium faecis
KEGG pathway ofa00053
Organism: Ornithinimicrobium faecis (Prokaryotes > Bacteria > Actinomycetota > Ornithinimicrobium)
Derived from the reference map by orthology, which does not show that the pathway is active here.
Class: Metabolism > Carbohydrate metabolism

Reactions:
- UDP-glucose => UDP-glucuronate. UDP-glucose + H2O + 2 NAD+ <=> UDP-glucuronate + 2 NADH + 2 H+ (R00286, EC 1.1.1.22). Catalysed by UDPglucose 6-dehydrogenase: NF556_20280, NF556_21080.
- L-Gulonate <=> L-Gulono-1,4-lactone. L-Gulono-1,4-lactone + H2O <=> L-Gulonate (R02933, EC 3.1.1.17). Catalysed by gluconolactonase: NF556_16270.
- L-Galactose => L-Galactono-1,4-lactone. L-Galactose + NAD+ <=> L-Galactono-1,4-lactone + NADH + H+ (R07675, EC 1.1.1.122). Catalysed by D-threo-aldose 1-dehydrogenase: NF556_16265.
- D-Glucuronolactone <=> D-Glucarate. D-Glucuronolactone + NAD+ + 2 H2O <=> D-Glucarate + NADH + H+ (R02957, EC 1.2.1.3). Catalysed by aldehyde dehydrogenase (NAD+): NF556_00230, NF556_14185, NF556_17370, NF556_17395.
- 2,5-Dioxopentanoate <=> 2-Oxoglutarate. 2,5-Dioxopentanoate + NADP+ + H2O <=> 2-Oxoglutarate + NADPH + H+ (R00264, EC 1.2.1.3). Catalysed by aldehyde dehydrogenase (NAD+): NF556_00230, NF556_14185, NF556_17370, NF556_17395.
- 5-Dehydro-4-deoxy-D-glucarate <=> 2-Hydroxy-3-oxopropanoate + Pyruvate. 5-Dehydro-4-deoxy-D-glucarate <=> Pyruvate + 2-Hydroxy-3-oxopropanoate (R02754, EC 4.1.2.20). Catalysed by 2-dehydro-3-deoxyglucarate aldolase: NF556_15540.
- 2-Hydroxy-3-oxopropanoate + Pyruvate <=> 2-Dehydro-3-deoxy-D-glucarate (R03277, EC 4.1.2.20). Catalysed by 2-dehydro-3-deoxyglucarate aldolase: NF556_15540.
